Organism: Oryza sativa ssp. japonica
Source: MapMan bin assignment (PLAZA 5.0)

Polypeptide (2):
LOC107278581, OsCEP7

Receptor (3):
LOC4352873 LOC4325091 LOC4350138

MapMan bin: Phytohormone action > signalling peptides > NCRP (non-cysteine-rich-peptide) category > CEP-peptide activity
Identifier: 11.10.1.3
Parent bin: Phytohormone action > signalling peptides > NCRP (non-cysteine-rich-peptide) category
Child terms with annotated genes: Phytohormone action > signalling peptides > NCRP (non-cysteine-rich-peptide) category > CEP-peptide activity > CEP-precursor polypeptide (2); Phytohormone action > signalling peptides > NCRP (non-cysteine-rich-peptide) category > CEP-peptide activity > CEP-peptide receptor (CEPR) (3)
